Sulfate assimilation in Ustilago hordei

Class: Sulfur metabolism. Proteins placed by automatic annotation (unreviewed entries).

Member: adenylyl-sulfate kinase (EC 2.7.1.25); sulfate adenylyltransferase (EC 2.7.7.4). Genes: MET3 (UHOR_03035, I2FRL3)
  adenosine 5'-phosphosulfate + ATP = 3'-phosphoadenylyl sulfate + ADP + H(+) [RHEA:24152]
  sulfate + ATP + H(+) = adenosine 5'-phosphosulfate + diphosphate [RHEA:18133]
